Organism: Trinickia dabaoshanensis. Proteins placed by automatic annotation (unreviewed entries).

Member: anhydro-N-acetylmuramic acid kinase (EC 2.7.1.170). Genes: anmK (C0Z18_02990, A0A2N7W1P3)
  1,6-anhydro-N-acetyl-beta-muramate + ATP + H2O = N-acetyl-D-muramate 6-phosphate + ADP + H(+) [RHEA:24952]
Member: UDP-N-acetylmuramate L-alanyl-gamma-D-glutamyl-meso-2,6-diaminoheptanedioate ligase (EC 6.3.2.45). Genes: mpl (C0Z18_03325, A0A2N7W1P6)
  UDP-N-acetyl-alpha-D-muramate + L-alanyl-gamma-D-glutamyl-meso-2,6-diaminopimelate + ATP = UDP-N-acetyl-alpha-D-muramoyl-L-alanyl-gamma-D-glutamyl-meso-2,6-diaminopimelate + ADP + phosphate + H(+) [RHEA:29563]
Other members. Genes: nagZ (C0Z18_13920, A0A2N7VQT4)

Pathway: peptidoglycan recycling (cell wall biogenesis) in Trinickia dabaoshanensis.
